Organism: Avicennia marina
Source: MapMan bin assignment (PLAZA 5.0)

Genes assigned to this bin (1):
- MSTRG.16285

MapMan bin: Cell cycle organisation > cytokinesis > cell-plate formation > cell plate maturation factor (AIR9)
Identifier: 13.4.2.5
Parent bin: Cell cycle organisation > cytokinesis > cell-plate formation
